Polypeptide chain elongation in Photobacterium malacitanum

Class: Protein biosynthesis. Proteins placed by automatic annotation (unreviewed entries).

Other members. Genes: efp (PMAL9190_03199, A0A1Y6MPU4)
